# Basal transcription factors - Stereum hirsutum
KEGG pathway shs03022
Organism: Stereum hirsutum (Eukaryotes > Fungi > Basidiomycetes > Agaricomycetes)
Projected from a reference pathway through KEGG orthologs, so not all of it need apply to this organism.
Class: Genetic Information Processing > Transcription

## Genes
STEHIDRAFT_133793: transcription factor IIA alpha/beta subunit [K03122]
STEHIDRAFT_121296: transcription initiation factor IIA gamma subunit [K03123]
STEHIDRAFT_76481: cyclin-like protein [K03124]
STEHIDRAFT_129729: TATA-box binding protein-like protein [K03120]
STEHIDRAFT_166472: TBP-domain-containing protein [K03120]
STEHIDRAFT_164578: hypothetical protein [K23358; EC 2.3.1.48]
STEHIDRAFT_89926: hypothetical protein [K03128]
STEHIDRAFT_93300: hypothetical protein [K03132]
STEHIDRAFT_55516: hypothetical protein [K14649]
STEHIDRAFT_25012: hypothetical protein [K03134]
STEHIDRAFT_117367: WD40 repeat-like protein [K03130]
STEHIDRAFT_149170: hypothetical protein [K03126]
STEHIDRAFT_124999: TAF-domain-containing protein [K03131]
STEHIDRAFT_54992: TFIID-domain-containing protein [K03133]
STEHIDRAFT_60594: TAFII28-domain-containing protein [K03135]
STEHIDRAFT_92733: TFIID-domain-containing protein [K03127]
STEHIDRAFT_154810: hypothetical protein [K03136]
STEHIDRAFT_150727: transcription initiation factor IIE subunit beta [K03137]
STEHIDRAFT_138734: Rap30/74 interaction domain-containing protein [K03138]
STEHIDRAFT_144833: hypothetical protein [K03139; EC 5.6.2.-]
STEHIDRAFT_171183: hypothetical protein [K03141]
STEHIDRAFT_160304: Ssl1-domain-containing protein [K03142]
STEHIDRAFT_63614: Tfb4-domain-containing protein [K03143]
STEHIDRAFT_49157: transcription factor Tfb2 [K03144]
STEHIDRAFT_118186: DNA repair helicase rad25 [K10843; EC 5.6.2.4]
STEHIDRAFT_128887: DNA repair helicase [K10844; EC 5.6.2.3]
STEHIDRAFT_40358: hypothetical protein [K10845]
STEHIDRAFT_121637: Pkinase-domain-containing protein [K02202; EC 2.7.11.22, 2.7.11.23]
STEHIDRAFT_129062: CDK-activating kinase assembly factor [K10842]
STEHIDRAFT_151961: cyclin-like protein [K06634]
